Phosphatidylglycerol biosynthesis in Lactobacillus delbrueckii subsp. bulgaricus ATCC 11842 = JCM 1002

Class: Phospholipid metabolism. Proteins placed by automatic annotation (unreviewed entries).

Sub-pathway: phosphatidylglycerol from CDP-diacylglycerol
Step 1 of 2: CDP-diacylglycerol--glycerol-3-phosphate 1-phosphatidyltransferase (EC 2.7.8.5). Genes: pgsA (Ldb0598, Q1GB52)
  a CDP-1,2-diacyl-sn-glycerol + sn-glycerol 3-phosphate = a 1,2-diacyl-sn-glycero-3-phospho-(1'-sn-glycero-3'-phosphate) + CMP + H(+) [RHEA:12593]
